One subsystem of EMBL GEMs Micromonospora yangpuensis DSM 45577, a genome-scale metabolic model of Micromonospora yangpuensis DSM 45577: 3 reactions and 7 genes.
The model file names no subsystems; reactions are grouped by the subsystem or pathway that their identifiers have in BiGG, VMH, KEGG or MetaCyc, so a group may be only a fragment of its pathway.

1. Acyl-CoA dehydrogenase (butanoyl-CoA), EC 1.3.99.2
   Crotonoyl-CoA + H+ + NADH -> Butanoyl-CoA + NAD+  (cytosol)
   Genes: WP_091432667.1 or WP_091434881.1 or WP_091438872.1 or WP_091444987.1

2. Acyl-CoA dehydrogenase (hexanoyl-CoA), EC 1.3.1.44
   H+ + Trans-Hex-2-enoyl-CoA + NADH -> Hexanoyl-CoA (n-C6:0CoA) + NAD+  (cytosol)
   Genes: WP_091434881.1 or WP_091438872.1

3. Fatty acid  CoA ligase  tetradecanoate
   ATP + CoA + Tetradecanoate (n-C14:0) -> AMP + Diphosphate + Tetradecanoyl-CoA (n-C14:0CoA)  (cytosol)
   Genes: WP_091437648.1 or WP_091437668.1 or WP_091440117.1

Subsystem: Fatty Acid Degradation